IMP biosynthesis via de novo pathway in Moraxella bovoculi 237

Class: Purine metabolism. Proteins placed by automatic annotation (unreviewed entries).

Sub-pathway: IMP from 5-formamido-1-(5-phospho-D-ribosyl)imidazole-4-carboxamide
Step 1 of 1: IMP cyclohydrolase (EC 3.5.4.10); phosphoribosylaminoimidazolecarboxamide formyltransferase (EC 2.1.2.3). Genes: purH (MBO_06948, A0A066UC91)
  IMP + H2O = 5-formamido-1-(5-phospho-D-ribosyl)imidazole-4-carboxamide [RHEA:18445]
  (6R)-10-formyltetrahydrofolate + 5-amino-1-(5-phospho-beta-D-ribosyl)imidazole-4-carboxamide = 5-formamido-1-(5-phospho-D-ribosyl)imidazole-4-carboxamide + (6S)-5,6,7,8-tetrahydrofolate [RHEA:22192]

Sub-pathway: N(1)-(5-phospho-D-ribosyl)glycinamide from 5-phospho-alpha-D-ribose 1-diphosphate
Step 1 of 2: amidophosphoribosyltransferase (EC 2.4.2.14). Genes: purF (MBO_01560, A0A066UIZ1)
  5-phospho-beta-D-ribosylamine + L-glutamate + diphosphate = 5-phospho-alpha-D-ribose 1-diphosphate + L-glutamine + H2O [RHEA:14905]
Step 2 of 2: phosphoribosylamine--glycine ligase (EC 6.3.4.13). Genes: purD (MBO_02440, A0A066UF09)
  5-phospho-beta-D-ribosylamine + glycine + ATP = N(1)-(5-phospho-beta-D-ribosyl)glycinamide + ADP + phosphate + H(+) [RHEA:17453]

Sub-pathway: N(2)-formyl-N(1)-(5-phospho-D-ribosyl)glycinamide from N(1)-(5-phospho-D-ribosyl)glycinamide (10-formyl THF route)
Step 1 of 1: phosphoribosylglycinamide formyltransferase 1 (EC 2.1.2.2). Genes: purN (MBO_07393, A0A066UFX9)
  N(1)-(5-phospho-beta-D-ribosyl)glycinamide + (6R)-10-formyltetrahydrofolate = N(2)-formyl-N(1)-(5-phospho-beta-D-ribosyl)glycinamide + (6S)-5,6,7,8-tetrahydrofolate + H(+) [RHEA:15053]

Sub-pathway: 5-amino-1-(5-phospho-D-ribosyl)imidazole from N(2)-formyl-N(1)-(5-phospho-D-ribosyl)glycinamide
Step 1 of 2: phosphoribosylformylglycinamidine synthase (EC 6.3.5.3). Genes: purL (MBO_09783, A0A066UEV6)
  N(2)-formyl-N(1)-(5-phospho-beta-D-ribosyl)glycinamide + L-glutamine + ATP + H2O = 2-formamido-N(1)-(5-O-phospho-beta-D-ribosyl)acetamidine + L-glutamate + ADP + phosphate + H(+) [RHEA:17129]
Step 2 of 2: phosphoribosylformylglycinamidine cyclo-ligase (EC 6.3.3.1). Genes: purM (MBO_07388, A0A066UBJ4)
  2-formamido-N(1)-(5-O-phospho-beta-D-ribosyl)acetamidine + ATP = 5-amino-1-(5-phospho-beta-D-ribosyl)imidazole + ADP + phosphate + H(+) [RHEA:23032]

Sub-pathway: 5-amino-1-(5-phospho-D-ribosyl)imidazole-4-carboxylate from 5-amino-1-(5-phospho-D-ribosyl)imidazole (N5-CAIR route)
Step 1 of 2: 5-(carboxyamino)imidazole ribonucleotide synthase (EC 6.3.4.18). Genes: purK (MBO_04644, A0A066UHJ3)
  5-amino-1-(5-phospho-beta-D-ribosyl)imidazole + hydrogencarbonate + ATP = 5-carboxyamino-1-(5-phospho-D-ribosyl)imidazole + ADP + phosphate + 2 H(+) [RHEA:19317]
Step 2 of 2: 5-(carboxyamino)imidazole ribonucleotide mutase (EC 5.4.99.18). Genes: purE (MBO_04639, A0A066UD63)
  5-carboxyamino-1-(5-phospho-D-ribosyl)imidazole + H(+) = 5-amino-1-(5-phospho-D-ribosyl)imidazole-4-carboxylate [RHEA:13193]

Sub-pathway: 5-amino-1-(5-phospho-D-ribosyl)imidazole-4-carboxamide from 5-amino-1-(5-phospho-D-ribosyl)imidazole-4-carboxylate
Step 1 of 2: phosphoribosylaminoimidazolesuccinocarboxamide synthase (EC 6.3.2.6). Genes: purC (MBO_09443, A0A066UJL5)
  5-amino-1-(5-phospho-D-ribosyl)imidazole-4-carboxylate + L-aspartate + ATP = (2S)-2-[5-amino-1-(5-phospho-beta-D-ribosyl)imidazole-4-carboxamido]succinate + ADP + phosphate + 2 H(+) [RHEA:22628]
Step 2 of 2: adenylosuccinate lyase (EC 4.3.2.2). Genes: MBO_01095 (A0A066UNN6)
  N(6)-(1,2-dicarboxyethyl)-AMP = fumarate + AMP [RHEA:16853]
  (2S)-2-[5-amino-1-(5-phospho-beta-D-ribosyl)imidazole-4-carboxamido]succinate = 5-amino-1-(5-phospho-beta-D-ribosyl)imidazole-4-carboxamide + fumarate [RHEA:23920]
